Methionine Metabolism in Sunxiuqinia dokdonensis DH1
Subsystem of EMBL GEMs Sunxiuqinia dokdonensis DH1, a genome-scale metabolic model of Sunxiuqinia dokdonensis DH1. It holds 16 reactions and 14 genes.
The model file names no subsystems; reactions are grouped by the subsystem or pathway that their identifiers have in BiGG, VMH, KEGG or MetaCyc, so a group may be only a fragment of its pathway.

1. Homoserine O trans acetylase, EC 2.3.1.31
   Acetyl-CoA + L-Homoserine <-> CoA + O Acetyl L homoserine  (cytosol)
   Genes: WP_053184676.1 or WP_053184678.1

2. O acetylhomoserine  thiol  lyase, EC 2.5.1.49
   Hydrogen sulfide + O Acetyl L homoserine -> Acetate + H+ + L-Homocysteine  (cytosol)
   Genes: WP_053183507.1 or WP_053184676.1 or WP_053185816.1

3. Adenosylhomocysteinase, EC 3.3.1.1
   S-Adenosyl-L-homocysteine + H2O <-> Adenosine + L-Homocysteine  (cytosol)
   Genes: WP_053188438.1

4. Cystathionine beta synthase, EC 4.2.1.22
   L-Homocysteine + L-Serine -> L-Cystathionine + H2O  (cytosol)

5. Cystathionine b-lyase, EC 4.4.1.8
   L-Cystathionine + H2O -> L-Homocysteine + Ammonium + Pyruvate  (cytosol)
   Genes: WP_053178771.1

6. Homocysteine S-methyltransferase, EC 2.1.1.10
   S-Adenosyl-L-methionine + L-Homocysteine -> S-Adenosyl-L-homocysteine + H+ + L-Methionine  (cytosol)
   Genes: WP_053186458.1

7. S-adenosylhomocysteine nucleosidase, EC 3.2.2.9
   S-Adenosyl-L-homocysteine + H2O -> Adenine + S-Ribosyl-L-homocysteine  (cytosol)
   Genes: WP_053185237.1

8. Methionine adenosyltransferase, EC 2.5.1.6
   ATP + H2O + L-Methionine -> S-Adenosyl-L-methionine + Phosphate + Diphosphate  (cytosol)
   Genes: WP_053186724.1

9. Methionine oxidation (spontaneous)
   Hydrogen peroxide + L-Methionine -> H2O + L-Methionine Sulfoxide  (cytosol)
   Genes: none (spontaneous)

10. L-methionine-S-oxide reductase, EC 1.8.4.14
   L-Methionine Sulfoxide + Reduced thioredoxin -> H2O + L-Methionine + Oxidized thioredoxin  (cytosol)
   Genes: WP_053180909.1 or (WP_053179011.1 and WP_053180909.1)

11. Methionine oxidation 2 (spontaneous)
   Hydrogen peroxide + L-Methionine -> H2O + L-methionine-R-sulfoxide  (cytosol)
   Genes: none (spontaneous)

12. L-methionine-R-sulfoxide reductase, EC 1.8.4.14
   L-methionine-R-sulfoxide + Reduced thioredoxin -> H2O + L-Methionine + Oxidized thioredoxin  (cytosol)
   Genes: WP_053185825.1 or (WP_053179011.1 and WP_053185825.1) or (WP_053185825.1 and WP_053187650.1)

13. Methionine synthase, EC 2.1.1.13
   5-Methyltetrahydrofolate + L-Homocysteine -> H+ + L-Methionine + 5,6,7,8-Tetrahydrofolate  (cytosol)
   Genes: WP_053184327.1

14. METS, EC 2.1.1.13
   5-Methyltetrahydrofolate + L-Homocysteine -> L-Methionine + 5,6,7,8-Tetrahydrofolate  (cytosol)
   Genes: WP_053184327.1

15. Homoserine O-succinyltransferase, EC 2.3.1.46
   L-Homoserine + Succinyl-CoA -> CoA + O-Succinyl-L-homoserine  (cytosol)
   Genes: WP_053184678.1

16. O-succinylhomoserine lyase (H2S), EC 2.5.1.48
   Hydrogen sulfide + O-Succinyl-L-homoserine -> H+ + L-Homocysteine + Succinate  (cytosol)
   Genes: WP_053184676.1